MapMan bin: Protein homeostasis > ubiquitin-proteasome system > 26S proteasome > 19S regulatory particle > non-ATPase components > regulatory component RPN11
Species: Arabidopsis thaliana
Database: MapMan bin assignment (PLAZA 5.0)
Identifier: 19.2.5.2.2.10
Parent bin: Protein homeostasis > ubiquitin-proteasome system > 26S proteasome > 19S regulatory particle > non-ATPase components

Genes assigned to this bin (1):
- AT5G23540 (Mov34/MPN/PAD-1 family protein)
